Biosynthesis of various plant secondary metabolites - Sphingomonas nostoxanthinifaciens
KEGG pathway snos00999
Organism: Sphingomonas nostoxanthinifaciens (Prokaryotes > Bacteria > Alphaproteobacteria > Sphingomonas)
Derived from the reference map by orthology, which does not show that the pathway is active here.
Only part of this genome's gene assignments is listed here.
Class: Metabolism > Biosynthesis of other secondary metabolites

## Reactions
* L-Methionine => S-Adenosyl-L-methionine. Orthophosphate + Diphosphate + S-Adenosyl-L-methionine <=> ATP + L-Methionine + H2O (R00177, EC 2.5.1.6). Catalysed by S-adenosylmethionine synthetase: metK (K8P63_01835).
* cis-beta-D-Glucosyl-2-hydroxycinnamate => cis-2-Hydroxycinnamate. cis-beta-D-Glucosyl-2-hydroxycinnamate + H2O <=> cis-2-Hydroxycinnamate + D-Glucose (R04998, EC 3.2.1.21). Catalysed by beta-glucosidase: K8P63_03350, K8P63_06665, K8P63_08575, K8P63_11895, K8P63_12560, K8P63_17045; beta-glucosidase: K8P63_10485, K8P63_11455, K8P63_11890.
